# Ribosome - Aurantiacibacter gangjinensis
KEGG pathway egn03010
Organism: Aurantiacibacter gangjinensis (Prokaryotes > Bacteria > Alphaproteobacteria > Aurantiacibacter)
The steps and any description are KEGG's general ones. This genome's genes are matched to them by orthology.
Class: Genetic Information Processing > Translation

Genes
  BMF35_a2442: small subunit ribosomal RNA [K01977]
  BMF35_a2445: large subunit ribosomal RNA [K01980]
  BMF35_a2446: 5S ribosomal RNA [K01985]
  BMF35_a1638: SSU ribosomal protein S1p [K02945]
  BMF35_a2192: SSU ribosomal protein S2p (SAe) [K02967]
  BMF35_a1495: SSU ribosomal protein S3p (S3e) [K02982]
  BMF35_a1820: SSU ribosomal protein S4p (S9e) [K02986]
  BMF35_a1506: SSU ribosomal protein S5p (S2e) [K02988]
  BMF35_a1666: SSU ribosomal protein S6p [K02990]
  BMF35_a1483: SSU ribosomal protein S7p (S5e) [K02992]
  BMF35_a1503: SSU ribosomal protein S8p (S15Ae) [K02994]
  BMF35_a0657: SSU ribosomal protein S9p (S16e) [K02996]
  BMF35_a1487: SSU ribosomal protein S10p (S20e) [K02946]
  BMF35_a1513: SSU ribosomal protein S11p (S14e) [K02948]
  BMF35_a1482: SSU ribosomal protein S12p (S23e) [K02950]
  BMF35_a1512: SSU ribosomal protein S13p (S18e) [K02952]
  BMF35_a1502: SSU ribosomal protein S14p (S29e), SSU ribosomal protein S14p (S29e), zinc-independent [K02954]
  BMF35_a0085: SSU ribosomal protein S15p (S13e) [K02956]
  BMF35_a1647: SSU ribosomal protein S16p [K02959]
  BMF35_a1498: SSU ribosomal protein S17p (S11e) [K02961]
  BMF35_a1665: SSU ribosomal protein S18p, SSU ribosomal protein S18p, zinc-independent [K02963]
  BMF35_a1493: SSU ribosomal protein S19p (S15e) [K02965]
  BMF35_b0002: SSU ribosomal protein S20p [K02968]
  BMF35_a0266: SSU ribosomal protein S21p [K02970]
  BMF35_a1010: LSU ribosomal protein L1p (L10Ae) [K02863]
  BMF35_a1492: LSU ribosomal protein L2p (L8e) [K02886]
  BMF35_a1489: LSU ribosomal protein L3p (L3e) [K02906]
  BMF35_a1490: LSU ribosomal protein L4p (L1e) [K02926]
  BMF35_a1501: LSU ribosomal protein L5p (L11e) [K02931]
  BMF35_a1504: LSU ribosomal protein L6p (L9e) [K02933]
  BMF35_a1664: LSU ribosomal protein L9p [K02939]
  BMF35_a0925: LSU ribosomal protein L10p (P0) [K02864]
  BMF35_a1009: LSU ribosomal protein L11p (L12e) [K02867]
  BMF35_a0924: LSU ribosomal protein L7/L12 (P1/P2) [K02935]
  BMF35_a0656: LSU ribosomal protein L13p (L13Ae) [K02871]
  BMF35_a1499: LSU ribosomal protein L14p (L23e) [K02874]
  BMF35_a1508: LSU ribosomal protein L15p (L27Ae) [K02876]
  BMF35_a1496: LSU ribosomal protein L16p (L10e) [K02878]
  BMF35_a1515: LSU ribosomal protein L17p [K02879]
  BMF35_a1505: LSU ribosomal protein L18p (L5e) [K02881]
  BMF35_a1655: LSU ribosomal protein L19p [K02884]
  BMF35_a0801: LSU ribosomal protein L20p [K02887]
  BMF35_a1387: LSU ribosomal protein L21p [K02888]
  BMF35_a1494: LSU ribosomal protein L22p (L17e) [K02890]
  BMF35_a1491: LSU ribosomal protein L23p (L23Ae) [K02892]
  BMF35_a1500: LSU ribosomal protein L24p (L26e) [K02895]
  BMF35_a1884: LSU ribosomal protein L25p [K02897]
  BMF35_a1388: LSU ribosomal protein L27p [K02899]
  BMF35_a0621: LSU ribosomal protein L28p [K02902]
  BMF35_a1497: LSU ribosomal protein L29p (L35e) [K02904]
  BMF35_a1507: LSU ribosomal protein L30p (L7e) [K02907]
  BMF35_a2177: LSU ribosomal protein L31p, LSU ribosomal protein L31p, zinc-independent [K02909]
  BMF35_a2280: LSU ribosomal protein L32p [K02911]
  BMF35_a0459: LSU ribosomal protein L33p, LSU ribosomal protein L33p, zinc-independent [K02913]
  BMF35_b0212: LSU ribosomal protein L34p [K02914]
  BMF35_a0800: LSU ribosomal protein L35p [K02916]
  BMF35_b0204: LSU ribosomal protein L36p [K02919]
